Organism: Arachidicoccus soli. Proteins placed by automatic annotation (unreviewed entries).

Sub-pathway: FAD from FMN
Step 1 of 1: FAD synthase (EC 2.7.7.2); riboflavin kinase (EC 2.7.1.26). Genes: D6B99_02270 (A0A386HL90)
  FMN + ATP + H(+) = FAD + diphosphate [RHEA:17237]
  riboflavin + ATP = FMN + ADP + H(+) [RHEA:14357]

Pathway: FAD biosynthesis (cofactor biosynthesis) in Arachidicoccus soli.
